Organism: Hymenobacter glacialis. Proteins placed by automatic annotation (unreviewed entries).

Sub-pathway: adenosylcobalamin from cob(II)yrinate a,c-diamide
Step 2 of 7: corrinoid adenosyltransferase (EC 2.5.1.17). Genes: BEN48_05285 (A0A1G1SUR3)
  2 cob(II)yrinate a,c diamide + reduced [electron-transfer flavoprotein] + 2 ATP = 2 adenosylcob(III)yrinate a,c-diamide + 2 triphosphate + oxidized [electron-transfer flavoprotein] + 3 H(+) [RHEA:11528]
  2 cob(II)alamin + reduced [electron-transfer flavoprotein] + 2 ATP = 2 adenosylcob(III)alamin + 2 triphosphate + oxidized [electron-transfer flavoprotein] + 3 H(+) [RHEA:28671]

Pathway: adenosylcobalamin biosynthesis (cofactor biosynthesis) in Hymenobacter glacialis.
